Chorismate biosynthesis in Pseudonocardia benzenivorans CB1190

Class: Metabolic intermediate biosynthesis. Proteins placed by automatic annotation (unreviewed entries).

Sub-pathway: chorismate from D-erythrose 4-phosphate and phosphoenolpyruvate
Step 1 of 7: 3-deoxy-7-phosphoheptulonate synthase (EC 2.5.1.54). Genes: Psed_0986 (F4CKN0), Psed_2778 (F4CL49)
  D-erythrose 4-phosphate + phosphoenolpyruvate + H2O = 7-phospho-2-dehydro-3-deoxy-D-arabino-heptonate + phosphate [RHEA:14717]
Step 2 of 7: 3-dehydroquinate synthase (EC 4.2.3.4). Genes: aroB (Psed_3535, F4D052)
  7-phospho-2-dehydro-3-deoxy-D-arabino-heptonate = 3-dehydroquinate + phosphate [RHEA:21968]
Step 3 of 7: 3-dehydroquinate dehydratase (EC 4.2.1.10). Genes: aroQ (Psed_3688, F4CJJ8)
  3-dehydroquinate = 3-dehydroshikimate + H2O [RHEA:21096]
Step 5 of 7: shikimate kinase (EC 2.7.1.71). Genes: aroK (Psed_3536, F4D053)
  shikimate + ATP = 3-phosphoshikimate + ADP + H(+) [RHEA:13121]
Step 6 of 7: 3-phosphoshikimate 1-carboxyvinyltransferase (EC 2.5.1.19). Genes: aroA (Psed_5161, F4CRT1)
  3-phosphoshikimate + phosphoenolpyruvate = 5-O-(1-carboxyvinyl)-3-phosphoshikimate + phosphate [RHEA:21256]
Step 7 of 7: chorismate synthase (EC 4.2.3.5). Genes: aroC (Psed_3537, F4D054)
  5-O-(1-carboxyvinyl)-3-phosphoshikimate = chorismate + phosphate [RHEA:21020]
